A KEGG organism pathway
Organism: Serratia fonticola GS2 (Prokaryotes > Bacteria > Enterobacteria > Serratia)
The steps and any description are KEGG's general ones. This genome's genes are matched to them by orthology.

Reactions:
- trans-3-Chloro-2-propene-1-ol => trans-3-Chloroallyl aldehyde. trans-3-Chloro-2-propene-1-ol + NAD+ <=> trans-3-Chloroallyl aldehyde + NADH + H+ (R05233, EC 1.1.1.1). Catalysed by S-(hydroxymethyl)glutathione dehydrogenase / alcohol dehydrogenase: AV650_12475; acetaldehyde dehydrogenase / alcohol dehydrogenase: AV650_18075; alcohol dehydrogenase: AV650_23710.
- cis-3-Chloro-2-propene-1-ol => cis-3-Chloroallyl aldehyde. cis-3-Chloro-2-propene-1-ol + NAD+ <=> cis-3-Chloroallyl aldehyde + NADH + H+ (R05234, EC 1.1.1.1). Catalysed by S-(hydroxymethyl)glutathione dehydrogenase / alcohol dehydrogenase: AV650_12475; acetaldehyde dehydrogenase / alcohol dehydrogenase: AV650_18075; alcohol dehydrogenase: AV650_23710.

This pathway is Chloroalkane and chloroalkene degradation - Serratia fonticola GS2.
KEGG pathway sfg00625
Class: Metabolism > Xenobiotics biodegradation and metabolism
